Pathway: Fatty acid biosynthesis - Bradyrhizobium roseum
KEGG pathway bros00061
Organism: Bradyrhizobium roseum (Prokaryotes > Bacteria > Alphaproteobacteria > Bradyrhizobium)
Derived from the reference map by orthology, which does not show that the pathway is active here.
Only part of this genome's gene assignments is listed here.
Class: Metabolism > Lipid metabolism

[Fatty acid biosynthesis, elongation (module M00083, complete in this genome)]
Step 1: Acetyl-[acyl-carrier protein] + Malonyl-[acyl-carrier protein] => Acetoacetyl-[acp]. Acetyl-[acyl-carrier protein] + Malonyl-[acyl-carrier protein] <=> Acetoacetyl-[acp] + CO2 + Acyl-carrier protein (R04355, EC 2.3.1.41). Catalysed by 3-oxoacyl-[acyl-carrier-protein] synthase I: fabB (QUH67_00300).
Step 2: Acetoacetyl-[acp] <=> (3R)-3-Hydroxybutanoyl-[acyl-carrier protein]. (3R)-3-Hydroxybutanoyl-[acyl-carrier protein] + NADP+ <=> Acetoacetyl-[acp] + NADPH + H+ (R04533, EC 1.1.1.100). Catalysed by 3-oxoacyl-[acyl-carrier protein] reductase: QUH67_31815.
Step 3: (3R)-3-Hydroxybutanoyl-[acyl-carrier protein] <=> But-2-enoyl-[acyl-carrier protein]. (3R)-3-Hydroxybutanoyl-[acyl-carrier protein] <=> But-2-enoyl-[acyl-carrier protein] + H2O (R04428, EC 4.2.1.59). Catalysed by 3-hydroxyacyl-[acyl-carrier protein] dehydratase / trans-2-decenoyl-[acyl-carrier protein] isomerase: fabA (QUH67_00305), fabA (QUH67_14440); 3-hydroxyacyl-[acyl-carrier-protein] dehydratase: fabZ (QUH67_16715).
Step 4: But-2-enoyl-[acyl-carrier protein] <=> Butyryl-[acp]. Butyryl-[acp] + NAD+ <=> But-2-enoyl-[acyl-carrier protein] + NADH + H+ (R04429, EC 1.3.1.9). Catalysed by enoyl-[acyl-carrier protein] reductase / trans-2-enoyl-CoA reductase (NAD+): QUH67_00295.
Step 5: Butyryl-[acp] + Malonyl-[acyl-carrier protein] => 3-Oxohexanoyl-[acp]. Butyryl-[acp] + Malonyl-[acyl-carrier protein] <=> 3-Oxohexanoyl-[acp] + CO2 + Acyl-carrier protein (R04952, EC 2.3.1.41). Catalysed by 3-oxoacyl-[acyl-carrier-protein] synthase I: fabB.
Step 6: 3-Oxohexanoyl-[acp] <=> (3R)-3-Hydroxyhexanoyl-[acyl-carrier protein]. (3R)-3-Hydroxyhexanoyl-[acyl-carrier protein] + NADP+ <=> 3-Oxohexanoyl-[acp] + NADPH + H+ (R04953, EC 1.1.1.100). Catalysed by 3-oxoacyl-[acyl-carrier protein] reductase: QUH67_31815.
Step 7: (3R)-3-Hydroxyhexanoyl-[acyl-carrier protein] <=> trans-Hex-2-enoyl-[acp]. (3R)-3-Hydroxyhexanoyl-[acyl-carrier protein] <=> trans-Hex-2-enoyl-[acp] + H2O (R04954, EC 4.2.1.59). Catalysed by 3-hydroxyacyl-[acyl-carrier protein] dehydratase / trans-2-decenoyl-[acyl-carrier protein] isomerase: fabA; 3-hydroxyacyl-[acyl-carrier-protein] dehydratase: fabZ.
Step 8: trans-Hex-2-enoyl-[acp] <=> Hexanoyl-[acp]. Hexanoyl-[acp] + NAD+ <=> trans-Hex-2-enoyl-[acp] + NADH + H+ (R04955, EC 1.3.1.9). Catalysed by enoyl-[acyl-carrier protein] reductase / trans-2-enoyl-CoA reductase (NAD+): QUH67_00295.
Step 9: Hexanoyl-[acp] + Malonyl-[acyl-carrier protein] => 3-Oxooctanoyl-[acp]. Hexanoyl-[acp] + Malonyl-[acyl-carrier protein] <=> 3-Oxooctanoyl-[acp] + CO2 + Acyl-carrier protein (R04957, EC 2.3.1.41). Catalysed by 3-oxoacyl-[acyl-carrier-protein] synthase I: fabB.
Step 10: 3-Oxooctanoyl-[acp] <=> (3R)-3-Hydroxyoctanoyl-[acyl-carrier protein]. (3R)-3-Hydroxyoctanoyl-[acyl-carrier protein] + NADP+ <=> 3-Oxooctanoyl-[acp] + NADPH + H+ (R04536, EC 1.1.1.100). Catalysed by 3-oxoacyl-[acyl-carrier protein] reductase: QUH67_31815.
Step 11: (3R)-3-Hydroxyoctanoyl-[acyl-carrier protein] <=> trans-Oct-2-enoyl-[acp]. (3R)-3-Hydroxyoctanoyl-[acyl-carrier protein] <=> trans-Oct-2-enoyl-[acp] + H2O (R04537, EC 4.2.1.59). Catalysed by 3-hydroxyacyl-[acyl-carrier protein] dehydratase / trans-2-decenoyl-[acyl-carrier protein] isomerase: fabA; 3-hydroxyacyl-[acyl-carrier-protein] dehydratase: fabZ.
Step 12: trans-Oct-2-enoyl-[acp] <=> Octanoyl-[acp]. Octanoyl-[acp] + NAD+ <=> trans-Oct-2-enoyl-[acp] + NADH + H+ (R04958, EC 1.3.1.9). Catalysed by enoyl-[acyl-carrier protein] reductase / trans-2-enoyl-CoA reductase (NAD+): QUH67_00295.
Step 13: Octanoyl-[acp] + Malonyl-[acyl-carrier protein] => 3-Oxodecanoyl-[acp]. Octanoyl-[acp] + Malonyl-[acyl-carrier protein] <=> 3-Oxodecanoyl-[acp] + CO2 + Acyl-carrier protein (R04960, EC 2.3.1.41). Catalysed by 3-oxoacyl-[acyl-carrier-protein] synthase I: fabB.
Step 14: 3-Oxodecanoyl-[acp] <=> (3R)-3-Hydroxydecanoyl-[acyl-carrier protein]. (3R)-3-Hydroxydecanoyl-[acyl-carrier protein] + NADP+ <=> 3-Oxodecanoyl-[acp] + NADPH (R04534, EC 1.1.1.100). Catalysed by 3-oxoacyl-[acyl-carrier protein] reductase: QUH67_31815.
Step 15: (3R)-3-Hydroxydecanoyl-[acyl-carrier protein] <=> trans-Dec-2-enoyl-[acp]. (3R)-3-Hydroxydecanoyl-[acyl-carrier protein] <=> trans-Dec-2-enoyl-[acp] + H2O (R04535, EC 4.2.1.59). Catalysed by 3-hydroxyacyl-[acyl-carrier protein] dehydratase / trans-2-decenoyl-[acyl-carrier protein] isomerase: fabA; 3-hydroxyacyl-[acyl-carrier-protein] dehydratase: fabZ.
Step 16: trans-Dec-2-enoyl-[acp] <=> Decanoyl-[acp]. Decanoyl-[acp] + NAD+ <=> trans-Dec-2-enoyl-[acp] + NADH + H+ (R04961, EC 1.3.1.9). Catalysed by enoyl-[acyl-carrier protein] reductase / trans-2-enoyl-CoA reductase (NAD+): QUH67_00295.
Step 17: Decanoyl-[acp] + Malonyl-[acyl-carrier protein] => 3-Oxododecanoyl-[acp]. Decanoyl-[acp] + Malonyl-[acyl-carrier protein] <=> 3-Oxododecanoyl-[acp] + CO2 + Acyl-carrier protein (R04963, EC 2.3.1.41). Catalysed by 3-oxoacyl-[acyl-carrier-protein] synthase I: fabB.
Step 18: 3-Oxododecanoyl-[acp] <=> (3R)-3-Hydroxydodecanoyl-[acyl-carrier protein]. (3R)-3-Hydroxydodecanoyl-[acyl-carrier protein] + NADP+ <=> 3-Oxododecanoyl-[acp] + NADPH + H+ (R04964, EC 1.1.1.100). Catalysed by 3-oxoacyl-[acyl-carrier protein] reductase: QUH67_31815.
Step 19: (3R)-3-Hydroxydodecanoyl-[acyl-carrier protein] <=> trans-Dodec-2-enoyl-[acp]. (3R)-3-Hydroxydodecanoyl-[acyl-carrier protein] <=> trans-Dodec-2-enoyl-[acp] + H2O (R04965, EC 4.2.1.59). Catalysed by 3-hydroxyacyl-[acyl-carrier protein] dehydratase / trans-2-decenoyl-[acyl-carrier protein] isomerase: fabA; 3-hydroxyacyl-[acyl-carrier-protein] dehydratase: fabZ.
Step 20: trans-Dodec-2-enoyl-[acp] <=> Dodecanoyl-[acyl-carrier protein]. Dodecanoyl-[acyl-carrier protein] + NAD+ <=> trans-Dodec-2-enoyl-[acp] + NADH + H+ (R04724, EC 1.3.1.9). Catalysed by enoyl-[acyl-carrier protein] reductase / trans-2-enoyl-CoA reductase (NAD+): QUH67_00295.
Step 21: Dodecanoyl-[acyl-carrier protein] + Malonyl-[acyl-carrier protein] => 3-Oxotetradecanoyl-[acp]. Dodecanoyl-[acyl-carrier protein] + Malonyl-[acyl-carrier protein] <=> 3-Oxotetradecanoyl-[acp] + CO2 + Acyl-carrier protein (R04726, EC 2.3.1.41). Catalysed by 3-oxoacyl-[acyl-carrier-protein] synthase I: fabB.
Step 22: 3-Oxotetradecanoyl-[acp] <=> (3R)-3-Hydroxytetradecanoyl-[acyl-carrier protein]. (3R)-3-Hydroxytetradecanoyl-[acyl-carrier protein] + NADP+ <=> 3-Oxotetradecanoyl-[acp] + NADPH + H+ (R04566, EC 1.1.1.100). Catalysed by 3-oxoacyl-[acyl-carrier protein] reductase: QUH67_31815.
Step 23: (3R)-3-Hydroxytetradecanoyl-[acyl-carrier protein] <=> trans-Tetradec-2-enoyl-[acp]. (3R)-3-Hydroxytetradecanoyl-[acyl-carrier protein] <=> trans-Tetradec-2-enoyl-[acp] + H2O (R04568, EC 4.2.1.59). Catalysed by 3-hydroxyacyl-[acyl-carrier protein] dehydratase / trans-2-decenoyl-[acyl-carrier protein] isomerase: fabA; 3-hydroxyacyl-[acyl-carrier-protein] dehydratase: fabZ.
Step 24: trans-Tetradec-2-enoyl-[acp] <=> Tetradecanoyl-[acp]. Tetradecanoyl-[acp] + NAD+ <=> trans-Tetradec-2-enoyl-[acp] + NADH + H+ (R04966, EC 1.3.1.9). Catalysed by enoyl-[acyl-carrier protein] reductase / trans-2-enoyl-CoA reductase (NAD+): QUH67_00295.
Step 25: Tetradecanoyl-[acp] + Malonyl-[acyl-carrier protein] => 3-Oxohexadecanoyl-[acp]. Tetradecanoyl-[acp] + Malonyl-[acyl-carrier protein] <=> 3-Oxohexadecanoyl-[acp] + CO2 + Acyl-carrier protein (R04968, EC 2.3.1.41). Catalysed by 3-oxoacyl-[acyl-carrier-protein] synthase I: fabB.
Step 26: 3-Oxohexadecanoyl-[acp] <=> (3R)-3-Hydroxypalmitoyl-[acyl-carrier protein]. (3R)-3-Hydroxypalmitoyl-[acyl-carrier protein] + NADP+ <=> 3-Oxohexadecanoyl-[acp] + NADPH + H+ (R04543, EC 1.1.1.100). Catalysed by 3-oxoacyl-[acyl-carrier protein] reductase: QUH67_31815.
Step 27: (3R)-3-Hydroxypalmitoyl-[acyl-carrier protein] <=> trans-Hexadec-2-enoyl-[acp]. (3R)-3-Hydroxypalmitoyl-[acyl-carrier protein] <=> trans-Hexadec-2-enoyl-[acp] + H2O (R04544, EC 4.2.1.59). Catalysed by 3-hydroxyacyl-[acyl-carrier protein] dehydratase / trans-2-decenoyl-[acyl-carrier protein] isomerase: fabA; 3-hydroxyacyl-[acyl-carrier-protein] dehydratase: fabZ.
Step 28: trans-Hexadec-2-enoyl-[acp] <=> Hexadecanoyl-[acp]. Hexadecanoyl-[acp] + NAD+ <=> trans-Hexadec-2-enoyl-[acp] + NADH + H+ (R04969, EC 1.3.1.9). Catalysed by enoyl-[acyl-carrier protein] reductase / trans-2-enoyl-CoA reductase (NAD+): QUH67_00295.

[Fatty acid biosynthesis, initiation (module M00082, partly present)]
Step 1: Acetyl-CoA <=> Malonyl-CoA. ATP + Acetyl-CoA + HCO3- <=> ADP + Orthophosphate + Malonyl-CoA (R00742, EC 6.4.1.2). Catalysed by acetyl-CoA carboxylase, biotin carboxylase subunit: accC (QUH67_19265); acetyl-CoA carboxylase carboxyl transferase subunit alpha: QUH67_03180; acetyl-CoA carboxylase carboxyl transferase subunit beta: accD (QUH67_00450); acetyl-CoA carboxylase biotin carboxyl carrier protein: accB (QUH67_19260).
Step 2: Malonyl-CoA => Malonyl-[acyl-carrier protein]. Malonyl-CoA + Acyl-carrier protein <=> CoA + Malonyl-[acyl-carrier protein] (R01626, EC 2.3.1.39). Catalysed by [acyl-carrier-protein] S-malonyltransferase: fabD (QUH67_20160).
Step 3: From the substrate of step 1: Acetyl-CoA => Acetyl-[acyl-carrier protein]. Reaction R01624.
Step 4: Acetyl-[acyl-carrier protein] + Malonyl-[acyl-carrier protein] => Acetoacetyl-[acp]. Reaction R04355 (fabB), as in step 1 of module M00083.

[Further reactions]
Hexadecanoic acid => Palmitoyl-CoA. ATP + Hexadecanoic acid + CoA <=> AMP + Palmitoyl-CoA + Diphosphate (R01280, EC 6.2.1.3). Catalysed by long-chain-fatty-acid---CoA ligase: QUH67_02835, QUH67_02875, pimA (QUH67_04325), QUH67_07945, QUH67_11735, QUH67_16660, QUH67_25760, QUH67_31540, QUH67_31860, QUH67_32175.
Acyl-[acyl-carrier protein] + Malonyl-[acyl-carrier protein] => 3-Oxoacyl-[acyl-carrier protein]. Acyl-[acyl-carrier protein] + Malonyl-[acyl-carrier protein] <=> 3-Oxoacyl-[acyl-carrier protein] + CO2 + Acyl-carrier protein (R02768, EC 2.3.1.41). Catalysed by 3-oxoacyl-[acyl-carrier-protein] synthase I: fabB.
3-Oxoacyl-[acyl-carrier protein] <=> (3R)-3-Hydroxyacyl-[acyl-carrier protein]. (3R)-3-Hydroxyacyl-[acyl-carrier protein] + NADP+ <=> 3-Oxoacyl-[acyl-carrier protein] + NADPH + H+ (R02767, EC 1.1.1.100). Catalysed by 3-oxoacyl-[acyl-carrier protein] reductase: QUH67_31815.
(3R)-3-Hydroxyacyl-[acyl-carrier protein] <=> trans-2,3-Dehydroacyl-[acyl-carrier protein]. (3R)-3-Hydroxyacyl-[acyl-carrier protein] <=> trans-2,3-Dehydroacyl-[acyl-carrier protein] + H2O (R10208, EC 4.2.1.59). Catalysed by 3-hydroxyacyl-[acyl-carrier protein] dehydratase / trans-2-decenoyl-[acyl-carrier protein] isomerase: fabA; 3-hydroxyacyl-[acyl-carrier-protein] dehydratase: fabZ.
trans-2,3-Dehydroacyl-[acyl-carrier protein] <=> Acyl-[acyl-carrier protein]. Acyl-[acyl-carrier protein] + NAD+ <=> trans-2,3-Dehydroacyl-[acyl-carrier protein] + NADH + H+ (R01403, EC 1.3.1.9). Catalysed by enoyl-[acyl-carrier protein] reductase / trans-2-enoyl-CoA reductase (NAD+): QUH67_00295.
Hexadecanoyl-[acp] + Malonyl-[acyl-carrier protein] => 3-Oxostearoyl-[acp]. Hexadecanoyl-[acp] + Malonyl-[acyl-carrier protein] <=> 3-Oxostearoyl-[acp] + Acyl-carrier protein + CO2 (R07762, EC 2.3.1.41). Catalysed by 3-oxoacyl-[acyl-carrier-protein] synthase I: fabB.
3-Oxostearoyl-[acp] <=> (3R)-3-Hydroxyoctadecanoyl-[acyl-carrier protein]. 3-Oxostearoyl-[acp] + NADPH + H+ <=> (3R)-3-Hydroxyoctadecanoyl-[acyl-carrier protein] + NADP+ (R07763, EC 1.1.1.100). Catalysed by 3-oxoacyl-[acyl-carrier protein] reductase: QUH67_31815.
(3R)-3-Hydroxyoctadecanoyl-[acyl-carrier protein] <=> (2E)-Octadecenoyl-[acp]. (3R)-3-Hydroxyoctadecanoyl-[acyl-carrier protein] <=> (2E)-Octadecenoyl-[acp] + H2O (R07764, EC 2.3.1.-, 4.2.1.-). Catalysed by 3-hydroxyacyl-[acyl-carrier-protein] dehydratase: fabZ.
trans-Dec-2-enoyl-[acp] <=> cis-Dec-3-enoyl-[acp] (R07639, EC 5.3.3.14). Catalysed by 3-hydroxyacyl-[acyl-carrier protein] dehydratase / trans-2-decenoyl-[acyl-carrier protein] isomerase: fabA.
Long-chain fatty acid => Long-chain acyl-CoA. ATP + Long-chain fatty acid + CoA <=> AMP + Diphosphate + Long-chain acyl-CoA (R00390, EC 6.2.1.3). Catalysed by long-chain-fatty-acid---CoA ligase: QUH67_02835, QUH67_02875, pimA, QUH67_07945, QUH67_11735, QUH67_16660, QUH67_25760, QUH67_31540, QUH67_31860, QUH67_32175.

[Modules complete in this genome]
beta-Oxidation, acyl-CoA synthesis (M00086)
Fatty acid biosynthesis, elongation (M00083)
